One subsystem of EMBL GEMs Ileibacterium massiliense Marseille P3115, a genome-scale metabolic model of Ileibacterium massiliense Marseille P3115: 4 reactions and 4 genes.
The model file names no subsystems; reactions are grouped by the subsystem or pathway that their identifiers have in BiGG, VMH, KEGG or MetaCyc, so a group may be only a fragment of its pathway.

1. Isobutyryl-CoA mutase, EC 5.4.99.13
   Butanoyl-CoA <-> Isobutyryl-CoA  (cytosol)

2. Inositol 2-dehydrogenase, EC 1.1.1.18
   Myo-Inositol + NAD+ -> H+ + NADH + 2-Inosose  (cytosol)
   Genes: WP_083377372.1

3. 3-oxoacid CoA-transferase (Succinyl-CoA: acetoacetate), EC 2.8.3.5
   Acetoacetate + Succinyl-CoA -> Acetoacetyl-CoA + Succinate  (cytosol)
   Genes: WP_071132357.1 or WP_071132372.1

4. Pyruvate,phosphate dikinase., EC 2.7.9.1
   ATP + Phosphate + Pyruvate -> AMP + H+ + Phosphoenolpyruvate + Diphosphate  (cytosol)
   Genes: WP_071133067.1

Subsystem: Central Metabolism